Phosphatidylglycerol biosynthesis in Syntrophus aciditrophicus SB

Class: Phospholipid metabolism. Proteins placed by automatic annotation (unreviewed entries).

Other members. Genes: SYN_02031 (Q2LPL2)
